MapMan bin: External stimuli response > pathogen > effector-triggered immunity (ETI) network > RIN4-RPM1 immune signalling
Species: Prasinoderma coloniale
Database: MapMan bin assignment (PLAZA 5.0)
Identifier: 26.9.2.2
Parent bin: External stimuli response > pathogen > effector-triggered immunity (ETI) network
Child terms with annotated genes: External stimuli response > pathogen > effector-triggered immunity (ETI) network > RIN4-RPM1 immune signalling > RIN4-regulatory factor (GCN4) (1)

External stimuli response > pathogen > effector-triggered immunity (ETI) network > RIN4-RPM1 immune signalling > RIN4-regulatory factor (GCN4) (1):
PRCOL_00001734
